One subsystem of AGORA2 Klebsiella pneumoniae ERR2221115, a genome-scale metabolic model of Klebsiella pneumoniae ERR2221115, version 2.01: 6 reactions and 8 genes.
Reactions are grouped by the subsystem they have in other AGORA2 strains.

- proton + Oxaloacetate => Carbon dioxide + Pyruvate in the cytoplasm. Oxaloacetate Decarboxylase (EC 1.1.1.38, 1.1.1.40, 4.1.1.-, 4.1.1.3), encoded by ERR2221115.contigs.RAST.CDS.1358 or ERR2221115.contigs.RAST.CDS.1357 or ERR2221115.contigs.RAST.CDS.1356.
- ATP + proton + Propionate => Propinol adenylate + Diphosphate in the cytoplasm. Propanoate:CoA ligase (AMP-forming) irreversible, encoded by ERR2221115.contigs.RAST.CDS.649.
- Propinol adenylate + Coenzyme A <=> AMP + proton + Propanoyl-CoA in the cytoplasm. Propinol Adenylate:Coa Ligase (AMP-Forming) Ec:6.2.1.17 Ec:6.2.1.1, encoded by ERR2221115.contigs.RAST.CDS.649.
- ATP + D-glycerate => 3-Phospho-D-glycerate + ADP + proton in the cytoplasm. ATP:(R)-Glycerate 3-Phosphotransferase Ec:2.7.1.31, encoded by ERR2221115.contigs.RAST.CDS.4077 or ERR2221115.contigs.RAST.CDS.3143.
- Isocitrate + Nicotinamide adenine dinucleotide phosphate <=> oxalatosuccinate(3-) + proton + Nicotinamide adenine dinucleotide phosphate - reduced in the cytoplasm. Isocitrate:NADP+ Oxidoreductase (Decarboxylating) Ec:1.1.1.42, encoded by ERR2221115.contigs.RAST.CDS.514 or ERR2221115.contigs.RAST.CDS.2313.
- oxalatosuccinate(3-) + proton => 2-Oxoglutarate + Carbon dioxide in the cytoplasm. Oxalosuccinate:NADP+ Oxidoreductase (Decarboxylating) Ec:1.1.1.42, encoded by ERR2221115.contigs.RAST.CDS.514 or ERR2221115.contigs.RAST.CDS.2313.

Genes: ERR2221115.contigs.RAST.CDS.1358, ERR2221115.contigs.RAST.CDS.1357, ERR2221115.contigs.RAST.CDS.1356, ERR2221115.contigs.RAST.CDS.514, ERR2221115.contigs.RAST.CDS.2313, ERR2221115.contigs.RAST.CDS.649, ERR2221115.contigs.RAST.CDS.4077, ERR2221115.contigs.RAST.CDS.3143

Subsystem: Unassigned